# Vesicle trafficking > multi-pathway trafficking regulation > vesicle tethering > RAB5-RAB7-dependent pathway > small GTPase (RAB5)

Organism: Cucumis sativus
Source: MapMan bin assignment (MapMan store resource 536)

Genes assigned to this bin (2):
- csav3_1g046470
- csav3_6g036650

Identifier: 22.5.2.5.1
Parent bin: Vesicle trafficking > multi-pathway trafficking regulation > vesicle tethering > RAB5-RAB7-dependent pathway
